Lactobacillus aviarius subsp. araffinosus DSM 20653 (Tjmoutinho/Lactobacillus): Starch and sucrose metabolism
Organism: Ligilactobacillus araffinosus DSM 20653
6 reactions and 5 genes.
The model file names no subsystems; reactions are grouped by the subsystem or pathway that their identifiers have in BiGG, VMH, KEGG or MetaCyc, so a group may be only a fragment of its pathway.

1. alpha,alpha-Trehalose:orthophosphate beta-D-glucosyltransferase (rxn01966_c), EC 2.4.1.64
   Phosphate + TRHL <-> D-Glucose + beta-D-Glucose 1-phosphate  (cytosol)
   Genes: 1423820_._4_._peg_._433

2. Maltose:phosphate 1-beta-D-glucosyltransferase (rxn01132_c), EC 2.4.1.8
   Phosphate + Maltose <-> D-Glucose + beta-D-Glucose 1-phosphate  (cytosol)
   Genes: 1423820_._4_._peg_._433

3. alpha,alpha-Trehalose-6-phosphate phosphoglucohydrolase (rxn00606_c), EC 3.2.1.122, 3.2.1.93
   H2O + Trehalose 6-phosphate <-> D-Glucose + D-glucose-6-phosphate  (cytosol)
   Genes: 1423820_._4_._peg_._1399

4. alpha,alpha-Trehalose glucohydrolase (rxn00007_c), EC 3.2.1.28
   H2O + TRHL <-> 2 D-Glucose  (cytosol)
   Genes: 1423820_._4_._peg_._945

5. beta-D-Glucose 1-phosphate 1,6-phosphomutase (rxn01967_c), EC 5.4.2.6
   beta-D-Glucose 1-phosphate <-> beta-D-Glucose 6-phosphate  (cytosol)
   Genes: 1423820_._4_._peg_._434 or 1423820_._4_._peg_._434

6. 3-phospho-D-glyceroyl-phosphate:alpha-D-glucose-1-phosphate 6-phosphotransferase (rxn01215_c), EC 2.7.1.106
   H+ + Glucose-1-phosphate + 1,3-Bisphospho-D-glycerate <-> 3-Phosphoglycerate + alpha-D-glucose-1,6-biphosphate  (cytosol)
   Genes: 1423820_._4_._peg_._724